Clusters of the STRING functional association network
Organism: Avibacterium paragallinarum
Each line gives the genes, then the name.

bamD, KKB00381.1, KKB00322.1, smpA, lptD, yaeT, skp, lptE, bamC, lolB, BamE, hagA -> Mixed, incl. Protein insertion into membrane, and OmpA family
bamD, smpA, lptD, yaeT, lptE, bamC -> Membrane assembly
NlpI, rraB, KKB00330.1, yejM, KKB00342.1, yejK, KKB00005.1, yihI, metJ, slyX, proQ, KKA98978.1, KKA99413.1, KKA99011.1, sixA, yfbV, KKA99086.1, KKA99130.1, SmrB, ompD, seqA, mutH, fadR -> Mixed, incl. Negative regulation of cellular process, and Single-stranded RNA binding
NlpI, rraB, KKB00330.1, yejM, KKB00342.1, yejK, metJ, slyX, proQ, yfbV, seqA, mutH, fadR -> Mixed, incl. Single-stranded RNA binding, and Ribbon-helix-helix
NlpI, rraB, metJ, proQ, yfbV, seqA -> Mixed, incl. Ribbon-helix-helix, and Tetratricopeptide repeats
KKB00005.1, yihI, KKA98978.1, KKA99086.1, KKA99130.1, ompD -> Mixed, incl. Porin domain superfamily, and Glutathione biosynthetic process
lptF, lptG, yhbJ, ptsN, lptB, lptA, lptC, mlaF, mlaE, mlaD, MlaC, KKA98691.1, KKA98692.1 -> Lipid transport, and BolA protein
lptF, lptG, lptB, lptA, lptC -> Lipopolysaccharide transport, and ATP-binding cassette (ABC) transporter complex
mlaF, mlaE, mlaD, MlaC, KKA98691.1 -> Phospholipid transport
yhhQ, nhaK, KKA99689.1, KKA98964.1, YccS, grxA -> Mixed, incl. Glutaredoxin, and Basic amino acid transmembrane transporter activity
KKA99964.1, rseB, rseA, RpoE, ygfY, KKA99969.1 -> Mixed, incl. Sigma-70, region 4, and Regulation of carbohydrate metabolic process
mioC, mltF, cysB, KKA99012.1, KKA99044.1, KKA99045.1 -> Mixed, incl. Flavodoxin, and Methyltransferase type 11
KKA99714.1, KKA98787.1, qmcA, ybbJ, kefF, ycdY -> Mixed, incl. Stomatin/HflK family, and Regulation of ion transport
dsbA_1, KKA99784.1, ligA, zipA, cysZ, dsbD, dsbC, KKA98888.1, rnt, bioD_1, mgsA, pcnB, orn, sspA, sspB, KKA99137.1, dshB, hflD, KKA98450.1, ypjD -> Mixed, incl. Thioredoxin-like superfamily, and Exonuclease domain in DNA-polymerase alpha and epsilon chain, ribonuclease T and other exonucleases
dsbA_1, KKA99784.1, ligA, zipA, cysZ, dsbD, dsbC, KKA98888.1, rnt, bioD_1, dshB, hflD, KKA98450.1, ypjD -> Mixed, incl. Disulfide bond, and DNA ligase activity
dsbA_1, dsbD, dsbC, dshB, KKA98450.1, ypjD -> Mixed, incl. Thioredoxin, conserved site, and Response to metal ion
mgsA, pcnB, orn, sspA, sspB, KKA99137.1 -> Mixed, incl. mRNA processing, and Oligoribonuclease
Tag, dat1, mutY, KKA98539.1, mltC -> DNA glycosylase, and Transglycosylase SLT domain
KKB00260.1, KKB00261.1, KKB00311.1, KKB00312.1, KKB00313.1, atzC, KKB00346.1, KKB00016.1, KKB00164.1, KKB00165.1, KKB00166.1, KKB00167.1, KKB00168.1, KKB00204.1, KKB00205.1, KKB00169.1, KKB00180.1, KKB00184.1, KKA99612.1, KKA99711.1, yabJ, KKA99691.1, KKA98825.1, KKA98826.1, KKA98827.1, KKA98828.1, KKA98829.1, KKA98830.1, mltB, yhhW_1, KKA99395.1, KKA99010.1, KKA99155.1, KKA99236.1, KKA99237.1, KKA99429.1, KKA99238.1, KKA99242.1, ygdQ, KKA98387.1, KKA98388.1, ycfH, yceG, KKA98510.1, KKA98466.1, apaH_1, KKA98156.1 -> Mostly uncharacterized, incl. Glycosyltransferase family 25 (LPS biosynthesis protein), and Entry into host
KKB00260.1, KKB00261.1, KKB00311.1, KKB00312.1, KKB00313.1, atzC, KKB00346.1, KKB00016.1, KKB00164.1, KKB00165.1, KKB00166.1, KKB00167.1, KKB00168.1, KKB00204.1, KKB00205.1, KKB00169.1, KKB00180.1, KKB00184.1, KKA99612.1, KKA99711.1, yabJ, KKA99691.1, KKA98825.1, KKA98826.1, KKA98827.1, KKA98828.1, KKA98829.1, KKA98830.1, mltB, yhhW_1, KKA99395.1, KKA99010.1, KKA99155.1, KKA99236.1, KKA99237.1, KKA99429.1, KKA99238.1, KKA99242.1, KKA98510.1, KKA98466.1, apaH_1, KKA98156.1 -> Mostly uncharacterized, incl. Glycosyltransferase family 25 (LPS biosynthesis protein), and Entry into host
KKB00260.1, KKB00261.1, KKB00311.1, KKB00312.1, KKB00313.1, KKB00016.1, KKB00164.1, KKB00165.1, KKB00166.1, KKB00167.1, KKB00168.1, KKB00204.1, KKB00205.1, KKB00169.1, KKB00180.1, KKB00184.1, KKA99612.1, KKA99711.1, yabJ, KKA99691.1, KKA98825.1, KKA98826.1, KKA98827.1, KKA98828.1, KKA98829.1, KKA98830.1, mltB, yhhW_1, KKA99395.1, KKA99010.1, KKA99155.1, KKA98510.1, KKA98466.1, apaH_1, KKA98156.1 -> Mostly uncharacterized, incl. Glycosyltransferase family 25 (LPS biosynthesis protein), and Entry into host
KKB00260.1, KKB00261.1, KKB00311.1, KKB00312.1, KKB00313.1, KKB00016.1, KKB00164.1, KKB00165.1, KKB00166.1, KKB00167.1, KKB00168.1, KKB00204.1, KKB00205.1, KKB00169.1, KKB00180.1, KKB00184.1, KKA99612.1, KKA99711.1, yabJ, KKA99691.1, KKA98825.1, KKA98826.1, KKA99010.1, KKA99155.1, KKA98510.1, KKA98466.1, apaH_1, KKA98156.1 -> Mostly uncharacterized, incl. Entry into host, and Glycosyltransferase family 25 (LPS biosynthesis protein)
KKB00016.1, KKB00164.1, KKB00165.1, KKB00166.1, KKB00167.1, KKB00168.1, KKB00204.1, KKB00205.1, KKB00169.1, KKB00180.1, KKB00184.1, KKA99612.1, KKA99711.1, yabJ, KKA99691.1, KKA98825.1, KKA98826.1, KKA99010.1, KKA99155.1, KKA98510.1, KKA98466.1, apaH_1, KKA98156.1 -> Mostly uncharacterized, incl. Entry into host, and Glycosyltransferase family 25 (LPS biosynthesis protein)
KKB00016.1, KKB00167.1, KKB00168.1, KKB00205.1, KKB00169.1, KKB00180.1, KKB00184.1, KKA99612.1, KKA99711.1, KKA98825.1, KKA98826.1, KKA99010.1, KKA99155.1, KKA98510.1, KKA98466.1, apaH_1, KKA98156.1 -> Mostly uncharacterized, incl. Glycosyltransferase family 25 (LPS biosynthesis protein), and Mannosylation
KKB00167.1, KKB00168.1, KKB00205.1, KKB00169.1, KKB00180.1, KKB00184.1, KKA99612.1, KKA99711.1, KKA99155.1, KKA98510.1, KKA98156.1 -> Mostly uncharacterized, incl. Mannosylation, and Protein of unknown function DUF2612
KKB00167.1, KKB00168.1, KKB00205.1, KKB00169.1, KKB00180.1, KKB00184.1 -> Mixed, incl. Protein of unknown function DUF2612, and Uncharacterized protein conserved in bacteria (DUF2213)
KKA98827.1, KKA98828.1, KKA98829.1, KKA98830.1, mltB -> Mixed, incl. Glycosyltransferase like family 2, and Glycosyltransferase family 25 (LPS biosynthesis protein)
KKA99236.1, KKA99237.1, KKA99429.1, KKA99238.1, KKA99242.1 -> Sel1-like repeats., and Alanine transport
ygdQ, KKA98387.1, KKA98388.1, ycfH, yceG -> Mixed, incl. TatD related DNase, and Transporter-associated domain
KKB00548.1, HutZ, hutX, hxuC, hxuB, KKA99743.1, rsmA, surA, ppiD, KKA98804.1, fhuB, KKA99391.1, fhuC, KKA98809.1, yeaD, lolD_1, KKA98817.1, macB_2, KKA98819.1, tpd, efeU, KKA99412.1, lolD_2, lolE, KKA99048.1, KKA99049.1, lolA, oprM, MacB, HlpB, KKA99198.1, KKA99199.1, bepE, mexA, KKA98447.1, exbD, exbB, YbgC, tolQ_1, tolR, TolA, tolB, pal -> Mixed, incl. Cellular localization, and TonB dependent receptor
KKB00548.1, HutZ, hutX, hxuC, hxuB, KKA99743.1, rsmA, surA, ppiD, KKA98804.1, fhuB, KKA99391.1, fhuC, KKA98809.1, yeaD, lolD_1, KKA98817.1, macB_2, KKA98819.1, tpd, efeU, KKA99412.1, lolD_2, lolE, lolA, oprM, MacB, bepE, mexA, KKA98447.1, exbD, exbB, YbgC, tolQ_1, tolR, TolA, tolB, pal -> Mixed, incl. Cellular localization, and TonB dependent receptor
KKB00548.1, rsmA, surA, ppiD, yeaD, lolD_1, KKA98817.1, macB_2, KKA98819.1, tpd, efeU, KKA99412.1, lolD_2, lolE, lolA, oprM, MacB, bepE, mexA, KKA98447.1, exbD, exbB, YbgC, tolQ_1, tolR, TolA, tolB, pal -> Mixed, incl. Lipoprotein transport, and Bacteriocin transport
yeaD, lolD_1, KKA98817.1, macB_2, KKA98819.1, tpd, efeU, KKA99412.1, lolD_2, lolE, lolA, oprM, MacB, bepE, mexA -> Mixed, incl. Lipoprotein transport, and MacB-like periplasmic core domain
KKA99412.1, lolD_2, lolE, lolA, oprM, MacB, bepE, mexA -> Lipoprotein transport, and beta-Lactam resistance
lolD_1, KKA98817.1, macB_2, KKA98819.1, tpd, efeU -> Mixed, incl. MacB-like periplasmic core domain, and Iron ion transmembrane transporter activity
KKB00548.1, KKA98447.1, exbD, exbB, YbgC, tolQ_1, tolR, TolA, tolB, pal -> Mixed, incl. Bacteriocin transport, and Biopolymer transport protein ExbD/TolR
tolQ_1, tolR, TolA, tolB, pal -> Bacteriocin transport, and OmpA-like domain
HutZ, hutX, hxuC, hxuB, KKA99743.1, KKA98804.1, fhuB, KKA99391.1, fhuC, KKA98809.1 -> Mixed, incl. TonB box, and Iron import into cell
KKA98804.1, fhuB, KKA99391.1, fhuC, KKA98809.1 -> Iron ion transmembrane transport, and ABC transporter, BtuC-like
HutZ, hutX, hxuC, hxuB, KKA99743.1 -> Mixed, incl. POTRA domain, ShlB-type, and Pyridoxamine 5-phosphate oxidase
